Arginine and proline metabolism in Bifidobacterium thermacidophilum subsp thermacidophilum DSM 15837
Subsystem of AGORA2 Bifidobacterium thermacidophilum subsp thermacidophilum DSM 15837, a genome-scale metabolic model of Bifidobacterium thermacidophilum subsp thermacidophilum DSM 15837, version 2.01. It holds 17 reactions and 18 genes.

reaction | equation | compartment | EC | gene rule | PMID
5-deoxyadenosine nuclosidase | 5-Deoxyadenosine + H2O -> 5-deoxyribose + Adenine | cytosol | - | - | -
N-acetylornithine carbamoyltransferase | N(2)-acetyl-L-ornithine + Carbamoyl phosphate -> N-Acetyl-L-citrulline + phosphate | cytosol | 2.1.3.9 | g.239981.CDS.1689 | -
acetylornithine transaminase | N(2)-acetyl-L-ornithine + 2-Oxoglutarate <-> 2-acetamido-5-oxopentanoate + L-glutamate | cytosol | 2.6.1.11 | g.239981.CDS.827 | -
glutamate 5-kinase | ATP + L-glutamate -> ADP + L-Glutamate 5-phosphate | cytosol | 2.7.2.11 | g.239981.CDS.582 | -
Glutamate-5-semialdehyde dehydrogenase, reversible | L-Glutamate 5-phosphate + H+ + NADPH <-> L-Glutamate 5-semialdehyde + NADP+ + phosphate | cytosol | 1.2.1.41 | g.239981.CDS.217 | -
ornithine transacetylase | N(2)-acetyl-L-ornithine + L-glutamate <-> N-acetyl-L-glutamate(2-) + Ornithine | cytosol | 2.3.1.35 | g.239981.CDS.412 | -
acetylglutamate kinase | N-acetyl-L-glutamate(2-) + ATP -> N-acetyl-L-gamma-glutamyl phosphate(3-) + ADP | cytosol | 2.7.2.8 | g.239981.CDS.574 or g.239981.CDS.574 | -
putative succinylornthine synthesis (hypothetical reaction) | Ornithine + Succinate -> H2O + N2-Succinyl-L-ornithine | cytosol | - | - | -
Adenosylmethionine Decarboxylase | S-Adenosyl-L-methionine + H+ <-> S-Adenosylmethioninamine + CO2 | cytosol | 4.1.1.50 | - | -
allophanate hydrolase | Allophanate + H2O + 3 H+ -> 2 CO2 + 2 Ammonium | cytosol | 3.5.1.54 | unknown gene and g.239981.CDS.922 | -
L-Erythro-4-Hydroxyglutamate:2-Oxoglutarate Aminotransferase | 2-Oxoglutarate + erythro-4-hydroxy-L-glutamate(1-) -> 4-hydroxy-2-oxoglutarate(2-) + L-glutamate | cytosol | 2.6.1.1 | g.239981.CDS.1366 or g.239981.CDS.1394 or g.239981.CDS.1138 or g.239981.CDS.854 or g.239981.CDS.1038 or g.239981.CDS.725 | -
gamma-glutamyl-gamma aminobutyric acid dehydrogenase | gamma-glutamyl-gamma-butyraldehyde + H2O + NADP+ <-> gamma-glutamyl-gamma aminobutyric acid + 2 H+ + NADPH | cytosol | 1.2.1.- | g.239981.CDS.1610 | -
Gamma-glutamyl-gamma aminobutyric acid dehydrogenase, NAD | gamma-glutamyl-gamma-butyraldehyde + H2O + NAD+ <-> gamma-glutamyl-gamma aminobutyric acid + 2 H+ + NADH | cytosol | 1.2.1.- | g.239981.CDS.1610 | -
methylthioadenosine nucleosidase | 5-Methylthioadenosine + H2O -> 5-Methylthio-D-ribose + Adenine | cytosol | 3.2.2.16 | (g.239981.CDS.859 or g.239981.CDS.1772) and (g.239981.CDS.859 or g.239981.CDS.1772) | -
L-ProlineNADP+ 5-oxidoreductase | NADP+ + L-proline <-> 1-Pyrroline-5-carboxylate + 2 H+ + NADPH | cytosol | 1.5.1.2 | g.239981.CDS.150 or g.239981.CDS.583 | -
L-ProlineNAD+ 5-Oxidoreductase | NAD+ + L-proline -> 1-Pyrroline-5-carboxylate + 2 H+ + NADH | cytosol | 1.5.1.2, 1.5.99.8 | g.239981.CDS.583 or g.239981.CDS.150 | -
N-succinyl-L-citrulline desuccinylase (spontaneous) | H2O + N-succinyl-L-citrulline -> L-citrulline + H+ + Succinate | cytosol | - | - | -